Ether lipid biosynthesis in Phytophthora infestans T30-4

Class: Glycerolipid metabolism. Proteins placed by automatic annotation (unreviewed entries).

Member: alkylglycerone-phosphate synthase (EC 2.5.1.26). Genes: PITG_04062 (D0N0G4), PITG_20571 (D0P326)
  a long chain fatty alcohol + a 1-acylglycerone 3-phosphate = a 1-O-alkylglycerone 3-phosphate + a long-chain fatty acid + H(+) [RHEA:36171]
